Phenylalanine metabolism - Parasphingopyxis algicola
KEGG pathway palg00360
Organism: Parasphingopyxis algicola (Prokaryotes > Bacteria > Alphaproteobacteria > Parasphingopyxis)
Derived from the reference map by orthology, which does not show that the pathway is active here.
Class: Metabolism > Amino acid metabolism

Trans-cinnamate degradation, trans-cinnamate => acetyl-CoA (module M00545, partly present)
Step 1: trans-Cinnamate => cis-3-(3-Carboxyethenyl)-3,5-cyclohexadiene-1,2-diol. trans-Cinnamate + Oxygen + NADH + H+ <=> cis-3-(3-Carboxyethenyl)-3,5-cyclohexadiene-1,2-diol + NAD+ (R06783, EC 1.14.12.19). Catalysed by 3-phenylpropionate/trans-cinnamate dioxygenase ferredoxin reductase component: HFP57_08455, HFP57_10600; 3-phenylpropionate/trans-cinnamate dioxygenase ferredoxin component: HFP57_10440.
Step 2: cis-3-(3-Carboxyethenyl)-3,5-cyclohexadiene-1,2-diol => trans-2,3-Dihydroxycinnamate. Reaction R06785. No gene is listed for this step.
Step 3: From the substrate of step 1: trans-Cinnamate => trans-3-Hydroxycinnamate. Reaction R06781. No gene is listed for this step.
Step 4: trans-3-Hydroxycinnamate => trans-2,3-Dihydroxycinnamate. Reaction R06787. No gene is listed for this step.
Step 5: trans-2,3-Dihydroxycinnamate => 2-Hydroxy-6-ketononatrienedioate. trans-2,3-Dihydroxycinnamate + Oxygen <=> 2-Hydroxy-6-ketononatrienedioate (R06788, EC 1.13.11.16). Catalysed by 2,3-dihydroxyphenylpropionate 1,2-dioxygenase: HFP57_16625.
Step 6: 2-Hydroxy-6-ketononatrienedioate => 2-Hydroxy-2,4-pentadienoate. 2-Hydroxy-6-ketononatrienedioate + H2O <=> 2-Hydroxy-2,4-pentadienoate + Fumarate (R06789, EC 3.7.1.14). Catalysed by 2-hydroxy-6-oxonona-2,4-dienedioate hydrolase: HFP57_16620.
Step 7: 2-Hydroxy-2,4-pentadienoate => 4-Hydroxy-2-oxopentanoate. Reaction R02601. No gene is listed for this step.
Step 8: 4-Hydroxy-2-oxopentanoate => Acetaldehyde. Acetaldehyde + Pyruvate <=> 4-Hydroxy-2-oxopentanoate (R00750, EC 4.1.3.39). Catalysed by 4-hydroxy 2-oxovalerate aldolase: dmpG (HFP57_16675).
Step 9: Acetaldehyde <=> Acetyl-CoA. Acetaldehyde + CoA + NAD+ <=> Acetyl-CoA + NADH + H+ (R00228, EC 1.2.1.10). Catalysed by acetaldehyde dehydrogenase: HFP57_16670.

Phenylacetate degradation, phenylaxetate => acetyl-CoA/succinyl-CoA (module M00878, partly present)
Step 1: Phenylacetic acid => Phenylacetyl-CoA. ATP + Phenylacetic acid + CoA <=> AMP + Diphosphate + Phenylacetyl-CoA (R02539, EC 6.2.1.30). Catalysed by phenylacetate-CoA ligase: HFP57_14315.
Step 2: Phenylacetyl-CoA => 2-(1,2-Epoxy-1,2-dihydrophenyl)acetyl-CoA. Reaction R09838. No gene is listed for this step.
Step 3: 2-(1,2-Epoxy-1,2-dihydrophenyl)acetyl-CoA <=> 2-Oxepin-2(3H)-ylideneacetyl-CoA (R09837, EC 5.3.3.18). Catalysed by 2-(1,2-epoxy-1,2-dihydrophenyl)acetyl-CoA isomerase: HFP57_05700, HFP57_16400.
Step 4: 2-Oxepin-2(3H)-ylideneacetyl-CoA => 3-Oxo-5,6-dehydrosuberyl-CoA semialdehyde. Reaction R09836. No gene is listed for this step.
Step 5: 3-Oxo-5,6-dehydrosuberyl-CoA semialdehyde => 3-Oxo-5,6-dehydrosuberyl-CoA. Reaction R09820. No gene is listed for this step.
Step 6: 3-Oxo-5,6-dehydrosuberyl-CoA => 5-Carboxy-2-pentenoyl-CoA. 3-Oxo-5,6-dehydrosuberyl-CoA + CoA <=> 5-Carboxy-2-pentenoyl-CoA + Acetyl-CoA (R09839, EC 2.3.1.223). Catalysed by 2-(1,2-epoxy-1,2-dihydrophenyl)acetyl-CoA isomerase: HFP57_05700, HFP57_16400.
Step 7: 5-Carboxy-2-pentenoyl-CoA => (3S)-3-Hydroxyadipyl-CoA. 5-Carboxy-2-pentenoyl-CoA + H2O <=> (3S)-3-Hydroxyadipyl-CoA (R06942, EC 4.2.1.17). Catalysed by enoyl-CoA hydratase: HFP57_05730.
Step 8: (3S)-3-Hydroxyadipyl-CoA => 3-Oxoadipyl-CoA. (3S)-3-Hydroxyadipyl-CoA + NAD+ <=> 3-Oxoadipyl-CoA + NADH + H+ (R06941, EC 1.1.1.157). Catalysed by 3-hydroxybutyryl-CoA dehydrogenase: HFP57_11245.
Step 9: 3-Oxoadipyl-CoA => Succinyl-CoA. Reaction R00829. No gene is listed for this step.

Further reactions
  3-(2,3-Dihydroxyphenyl)propanoate => 2-Hydroxy-6-oxonona-2,4-diene-1,9-dioate. 3-(2,3-Dihydroxyphenyl)propanoate + Oxygen <=> 2-Hydroxy-6-oxonona-2,4-diene-1,9-dioate (R04376, EC 1.13.11.16). Catalysed by 2,3-dihydroxyphenylpropionate 1,2-dioxygenase: HFP57_16625.
  2-Hydroxy-6-oxonona-2,4-diene-1,9-dioate => Succinate + 2-Hydroxy-2,4-pentadienoate. 2-Hydroxy-2,4-pentadienoate + Succinate <=> 2-Hydroxy-6-oxonona-2,4-diene-1,9-dioate + H2O (R02603, EC 3.7.1.14). Catalysed by 2-hydroxy-6-oxonona-2,4-dienedioate hydrolase: HFP57_16620.
  Phenylpropanoate => cis-3-(Carboxy-ethyl)-3,5-cyclo-hexadiene-1,2-diol. Phenylpropanoate + Oxygen + NADH + H+ <=> cis-3-(Carboxy-ethyl)-3,5-cyclo-hexadiene-1,2-diol + NAD+ (R06782, EC 1.14.12.19). Catalysed by 3-phenylpropionate/trans-cinnamate dioxygenase ferredoxin reductase component: HFP57_08455, HFP57_10600; 3-phenylpropionate/trans-cinnamate dioxygenase ferredoxin component: HFP57_10440.
  Phenylpyruvate <=> L-Phenylalanine. L-Phenylalanine + 2-Oxoglutarate <=> Phenylpyruvate + L-Glutamate (R00694, EC 2.6.1.1, 2.6.1.9). Catalysed by aspartate aminotransferase: HFP57_09750; histidinol-phosphate aminotransferase: HFP57_11685.
  Phenylpyruvate => 2-Hydroxyphenylacetate. Phenylpyruvate + Oxygen <=> 2-Hydroxyphenylacetate + CO2 (R01372, EC 1.13.11.27). Catalysed by 4-hydroxyphenylpyruvate dioxygenase: hppD (HFP57_14675).
  2-Phenylacetamide => Phenylacetic acid. 2-Phenylacetamide + H2O <=> Phenylacetic acid + Ammonia (R02540, EC 3.5.1.4). Catalysed by amidase: HFP57_14655.
  L-Phenylalanine => 2-Phenylacetamide. L-Phenylalanine + Oxygen <=> 2-Phenylacetamide + CO2 (R00698, EC 1.11.1.21). Catalysed by catalase-peroxidase: katG (HFP57_01830).
  Phenethylamine <=> Phenylacetaldehyde. Phenethylamine + Oxygen + H2O <=> Phenylacetaldehyde + Ammonia + Hydrogen peroxide (R02613, EC 1.4.3.4). Catalysed by monoamine oxidase: HFP57_14125.
  L-Phenylalanine => L-Tyrosine. Tetrahydrobiopterin + L-Phenylalanine + Oxygen <=> Dihydrobiopterin + L-Tyrosine + H2O (R01795, EC 1.14.16.1). Catalysed by phenylalanine-4-hydroxylase: HFP57_08940.
